Organism: Clostridium isatidis. Proteins placed by automatic annotation (unreviewed entries).

Member: molybdopterin molybdotransferase (EC 2.10.1.1). Genes: BEN51_07510 (A0A343JCS3), BEN51_08335 (A0A343JD79)
  adenylyl-molybdopterin + molybdate = Mo-molybdopterin + AMP + H(+) [RHEA:35047]
Member: GTP 3',8-cyclase (EC 4.1.99.22). Genes: moaA (BEN51_07215, A0A343JCM1)
  GTP + AH2 + S-adenosyl-L-methionine = (8S)-3',8-cyclo-7,8-dihydroguanosine 5'-triphosphate + 5'-deoxyadenosine + L-methionine + A + H(+) [RHEA:49576]
Member: cyclic pyranopterin monophosphate synthase (EC 4.6.1.17). Genes: moaC (BEN51_07210, A0A343JCM0)
  (8S)-3',8-cyclo-7,8-dihydroguanosine 5'-triphosphate = cyclic pyranopterin phosphate + diphosphate [RHEA:49580]
Other members. Genes: BEN51_07220 (A0A343JCM2)

Pathway: molybdopterin biosynthesis (cofactor biosynthesis) in Clostridium isatidis.
